A KEGG organism pathway
Organism: Nitrosomonas communis (Prokaryotes > Bacteria > Betaproteobacteria > Nitrosomonas)
The steps and any description are KEGG's general ones. This genome's genes are matched to them by orthology.

Reactions:
* Squalene <=> Diploptene (R07322, EC 5.4.99.17). Catalysed by squalene-hopene/tetraprenyl-beta-curcumene cyclase: AAW31_03760.
* Squalene => Diplopterol. Squalene + H2O <=> Diplopterol (R07323, EC 4.2.1.129). Catalysed by squalene-hopene/tetraprenyl-beta-curcumene cyclase: AAW31_03760.

The pathway described above: Sesquiterpenoid and triterpenoid biosynthesis - Nitrosomonas communis
KEGG pathway nco00909
Class: Metabolism > Metabolism of terpenoids and polyketides
